Riboflavin metabolism in [Lactobacillus] rogosae
Subsystem of Lactobacillus rogosae strain ATCC 27753 (Tjmoutinho/Lactobacillus), a genome-scale metabolic model of [Lactobacillus] rogosae. It holds 8 reactions and 5 genes.
The model file names no subsystems; reactions are grouped by the subsystem or pathway that their identifiers have in BiGG, VMH, KEGG or MetaCyc, so a group may be only a fragment of its pathway.

1. D-ribulose 5-phosphate formate-lyase (L-3,4-dihydroxybutan-2-one 4-phosphate-forming) (rxn05040_c), EC 4.1.99.12
   D-Ribulose5-phosphate -> Formate + H+ + 3-4-dihydroxy-2-butanone4-phosphate  (cytosol)
   Genes: 706562_._3_._peg_._900 and 706562_._3_._peg_._900

2. 5-amino-6-(D-ribitylamino)uracil butanedionetransferase (rxn03080_c), EC 2.5.1.78
   4--1-D-Ribitylamino-5-aminouracil + 3-4-dihydroxy-2-butanone4-phosphate <-> 2 H2O + Phosphate + H+ + 6-7-Dimethyl-8--1-D-ribityllumazine  (cytosol)
   Genes: 706562_._3_._peg_._899

3. 6,7-Dimethyl-8-(1-D-ribityl)lumazine:6,7-dimethyl-8-(1-D-ribityl)lumazine 2,3-butanediyltransferase (rxn00048_c), EC 2.5.1.9
   H+ + 2 6-7-Dimethyl-8--1-D-ribityllumazine -> Riboflavin + 4--1-D-Ribitylamino-5-aminouracil  (cytosol)
   Genes: 706562_._3_._peg_._901

4. ATP:riboflavin 5'-phosphotransferase (rxn00392_c), EC 2.7.1.26
   ATP + Riboflavin <-> ADP + FMN + H+  (cytosol)
   Genes: 706562_._3_._peg_._267 and 706562_._3_._peg_._267

5. ATP:FMN adenylyltransferase (rxn00122_c), EC 2.7.7.2
   ATP + FMN -> PPi + FAD  (cytosol)
   Genes: 706562_._3_._peg_._267 and 706562_._3_._peg_._267

6. GTP 7,8-8,9-dihydrolase (diphosphate-forming) (rxn00300_c), EC 3.5.4.25
   3 H2O + GTP -> PPi + Formate + 3 H+ + 2,5-Diamino-6-(5'-phosphoribosylamino)-4-pyrimidineone  (cytosol)
   Genes: 706562_._3_._peg_._900

7. 2,5-Diamino-6-hydroxy-4-(5-phosphoribosylamino)-pyrimidine 2-aminohydrolase (rxn02475_c), EC 3.5.4.26
   H2O + H+ + 2,5-Diamino-6-(5'-phosphoribosylamino)-4-pyrimidineone -> NH3 + 5-Amino-6--5-phosphoribosylaminouracil  (cytosol)
   Genes: 706562_._3_._peg_._902 and 706562_._3_._peg_._902

8. 5-amino-6-(5-phosphoribitylamino)uracil:NADP+ 1'-oxidoreductase (rxn02474_c), EC 1.1.1.193
   NADP + 5-Amino-6--5-phosphoribitylaminouracil <-> NADPH + H+ + 5-Amino-6--5-phosphoribosylaminouracil  (cytosol)
   Genes: 706562_._3_._peg_._902 or 706562_._3_._peg_._902